MyD88 dependent cascade initiated on endosome

Organism: Drosophila melanogaster
Source: Reactome R-DME-975155

Inferred computationally, by protein orthology, from the curated human pathway; names of forms and residue numbers follow that pathway's proteins.

Evidence (PubMed): 18652679, 16497588, 20237413, 15276183

Parent pathway: Toll Like Receptor 7/8 (TLR7/8) Cascade; Toll Like Receptor 9 (TLR9) Cascade
Contains the pathways:
- TRAF6 mediated induction of NFkB and MAP kinases upon TLR7/8 or 9 activation

Participating genes (sub-pathways included) (40): Atf-2, Atf3, CG42360, CrebB, Damm, Dcp-1, Decay, Dif, Drice, IKKbeta, JIL-1, MAPk-Ak2, Mkk4, Mkp3, Pli, Regnase-1, Rel, RpL40, RpS27A, S6kII, Strica, Tak1, Traf6, Ubi-p5E, Ubi-p63E, Uev1A, ben, bsk, cact, dl, kappaB-Ras, kay, key, lic, p38a, p38b, p38c, pll, puf, rl